Organism: Acer truncatum
Source: MapMan bin assignment (PLAZA 5.0)

Genes assigned to this bin (2):
- Atru.chr5.2947
- Atru.chr8.1229

MapMan bin: RNA biosynthesis > RNA polymerase II-dependent transcription > transcription co-activation > MEDIATOR complex > tail module > component MED2/MED29/MED32
Identifier: 15.3.4.4.3.1
Parent bin: RNA biosynthesis > RNA polymerase II-dependent transcription > transcription co-activation > MEDIATOR complex > tail module
